A KEGG organism pathway
Organism: Citrobacter pasteurii (Prokaryotes > Bacteria > Enterobacteria > Citrobacter)
Projected from a reference pathway through KEGG orthologs, so not all of it need apply to this organism.

[Interactions and regulation (reference wiring, genes placed by orthology)]
UDPMurNAc(oyl-L-Ala-D-gamma-Glu-L-Lys-D-Ala-D-Ala) inhibits CUC49_21595 [ampR].
CUC49_04380 [ompF] activates beta-Lactam antibiotics.
beta-Lactam antibiotics inhibits CUC49_17520 [mrcA], mrdA/CUC49_02960 [mrdA], CUC49_00425 [ftsI]/CUC49_09580 [ftsI] and the complex of CUC49_02115 [acrB] + CUC49_02120 [acrA] + CUC49_15695 [tolC]/CUC49_11185 [oprM].
beta-Lactam antibiotics indirectly activates CUC49_01930 [ampG] and oppD group (oppD, CUC49_04560 [oppA], CUC49_08645 [oppA], CUC49_09010 [oppA], CUC49_09000 [oppB], CUC49_08995 [oppC], CUC49_08985 [oppF]).
oppD group indirectly activates CUC49_05800 [nagZ].
CUC49_01930 [ampG] indirectly activates CUC49_05800 [nagZ].
CUC49_05800 [nagZ] indirectly inhibits CUC49_21595 [ampR].
CUC49_11655 [ompC] activates beta-Lactam antibiotics.
CUC49_21590 [blaCMY-2] inhibits beta-Lactam antibiotics.

[Genes]
CUC49_04380: phosphoporin PhoE [K09476]
CUC49_11655: porin OmpC [K09475]
CUC49_01930: muropeptide transporter AmpG [K08218]
CUC49_05800: beta-N-acetylhexosaminidase [K01207; EC 3.2.1.52]
CUC49_21595: LysR family transcriptional regulator [K17850]
CUC49_04560: oligopeptide ABC transporter substrate-binding protein OppA [K15580]
CUC49_08645: oligopeptide ABC transporter substrate-binding protein OppA [K15580]
CUC49_09010: oligopeptide ABC transporter substrate-binding protein OppA [K15580]
CUC49_09000: oligopeptide ABC transporter permease OppB [K15581]
CUC49_08995: oligopeptide ABC transporter permease OppC [K15582]
oppD (CUC49_08990): oligopeptide ABC transporter ATP-binding protein OppD [K15583]
CUC49_08985: oligopeptide ABC transporter ATP-binding protein OppF [K10823]
CUC49_02120: efflux transporter periplasmic adaptor subunit [K03585]
CUC49_02115: aminoglycoside/multidrug transporter permease [K18138]
CUC49_11185: multidrug transporter permease [K18139]
CUC49_15695: outer membrane channel protein TolC [K12340]
CUC49_17520: carboxypeptidase/penicillin-binding protein 1A [K05366; EC 2.4.99.28, 3.4.16.4]
CUC49_02960: penicillin-binding protein 2 [K05515; EC 3.4.16.4]
mrdA (CUC49_09905): penicillin-binding protein 2 [K05515; EC 3.4.16.4]
CUC49_00425: peptidoglycan glycosyltransferase FtsI [K03587; EC 3.4.16.4]
CUC49_09580: peptidoglycan synthase [K03587; EC 3.4.16.4]
CUC49_21590: class C beta-lactamase [K19096; EC 3.5.2.6]

The pathway described above: beta-Lactam resistance - Citrobacter pasteurii
KEGG pathway cpar01501
Class: Human Diseases > Drug resistance: antimicrobial
